A KEGG organism pathway
Organism: Methylobacterium aquaticum (Prokaryotes > Bacteria > Alphaproteobacteria > Methylobacterium)
Derived from the reference map by orthology, which does not show that the pathway is active here.

Reaction sequence 1 (genes listed for only part of it):
(1) Hydroxyproline <=> cis-4-Hydroxy-D-proline (R03296, EC 5.1.1.8). Catalysed by 4-hydroxyproline epimerase: Maq22A_c07705.
(2) cis-4-Hydroxy-D-proline => 1-Pyrroline-4-hydroxy-2-carboxylate. Reaction R11428. No gene is listed for this step.
(3) 1-Pyrroline-4-hydroxy-2-carboxylate => 2,5-Dioxopentanoate. 1-Pyrroline-4-hydroxy-2-carboxylate + H2O <=> 2,5-Dioxopentanoate + Ammonia (R02280, EC 3.5.4.22). Catalysed by 1-pyrroline-4-hydroxy-2-carboxylate deaminase: dapA (Maq22A_1p30570).
(4) 2,5-Dioxopentanoate => 2-Oxoglutarate. 2,5-Dioxopentanoate + NADP+ + H2O <=> 2-Oxoglutarate + NADPH + H+ (R00264, EC 1.2.1.26). Catalysed by 2,5-dioxopentanoate dehydrogenase: putA (Maq22A_c11780), putA (Maq22A_c17960).

Further reactions:
  D-Ornithine <=> 5-Amino-2-oxopentanoic acid. D-Ornithine + 2-Oxo acid <=> 5-Amino-2-oxopentanoic acid + D-Amino acid (R02459, EC 2.6.1.21). Catalysed by D-alanine transaminase: ilvE (Maq22A_1p30695).
  D-Arginine <=> 5-Guanidino-2-oxopentanoate. D-Arginine + 2-Oxo acid <=> 5-Guanidino-2-oxopentanoate + D-Amino acid (R02924, EC 2.6.1.21). Catalysed by D-alanine transaminase: ilvE.
  L-Alanine <=> D-Alanine (R00401, EC 5.1.1.1). Catalysed by alanine racemase: alr (Maq22A_c08930).
  D-Alanine <=> Pyruvate. D-Alanine + 2-Oxoglutarate <=> Pyruvate + D-Glutamate (R01148, EC 2.6.1.21). Catalysed by D-alanine transaminase: ilvE.
  D-Alanine => D-Alanyl-D-alanine. ATP + 2 D-Alanine <=> ADP + Orthophosphate + D-Alanyl-D-alanine (R01150, EC 6.3.2.4). Catalysed by D-alanine-D-alanine ligase: ddlA (Maq22A_c22425).
  D-Alanine <=> Pyruvate. D-Amino acid + Pyruvate <=> 2-Oxo acid + D-Alanine (R01344, EC 2.6.1.21). Catalysed by D-alanine transaminase: ilvE.
  D-Glutamine => D-Glutamate. D-Glutamine + H2O <=> D-Glutamate + Ammonia (R01579, EC 3.5.1.2, 3.5.1.38). Catalysed by glutaminase: glsA (Maq22A_c13120); glutamin-(asparagin-)ase: ansB (Maq22A_c08785); phosphoribosylformylglycinamidine synthase subunit PurQ / glutaminase: purL (Maq22A_1p31025).
  D-Glutamate => UDP-N-acetylmuramoyl-L-alanyl-D-glutamate. ATP + UDP-N-acetylmuramoyl-L-alanine + D-Glutamate <=> ADP + Orthophosphate + UDP-N-acetylmuramoyl-L-alanyl-D-glutamate (R02783, EC 6.3.2.9). Catalysed by UDP-N-acetylmuramoylalanine--D-glutamate ligase: murD (Maq22A_c02230).
  D-Glutamate => N-Acetyl-D-glutamate. D-Glutamate + Acetyl-CoA <=> N-Acetyl-D-glutamate + CoA (R13096, EC 2.3.1.-). Catalysed by D-glutamate N-acetyltransferase: Maq22A_c20070.
  N-Acetyl-D-glutamate <=> N-Acetyl-L-glutamate (R13097, EC 5.1.1.25). Catalysed by L-Ala-D/L-Glu epimerase / N-acetyl-D-glutamate racemase: Maq22A_c20065.
  L-Glutamate <=> D-Glutamate (R00260, EC 5.1.1.3). Catalysed by glutamate racemase: murI (Maq22A_1p31900).
  D-Phenylalanine => Phenylpyruvate. D-Phenylalanine + H2O + Quinone <=> Phenylpyruvate + Ammonia + Hydroquinone (R01374, EC 1.4.5.1). Catalysed by D-amino-acid dehydrogenase: dadA (Maq22A_c01040), dadA (Maq22A_c21520).
  D-Phenylalanine <=> Phenylpyruvate. D-Phenylalanine + 2-Oxoglutarate <=> Phenylpyruvate + D-Glutamate (R01582, EC 2.6.1.21). Catalysed by D-alanine transaminase: ilvE.
  LL-2,6-Diaminoheptanedioate <=> meso-2,6-Diaminoheptanedioate (R02735, EC 5.1.1.7). Catalysed by diaminopimelate epimerase: dapF (Maq22A_c07135).
  meso-2,6-Diaminoheptanedioate => L-Lysine. meso-2,6-Diaminoheptanedioate <=> L-Lysine + CO2 (R00451, EC 4.1.1.20). Catalysed by diaminopimelate decarboxylase: lysA (Maq22A_c25880).
  D-Lysine => 6-Amino-2-oxohexanoate. D-Lysine + 2-Oxo acid <=> 6-Amino-2-oxohexanoate + D-Amino acid (R02851, EC 2.6.1.21). Catalysed by D-alanine transaminase: ilvE.

This pathway is D-Amino acid metabolism - Methylobacterium aquaticum.
KEGG pathway maqu00470
Class: Metabolism > Metabolism of other amino acids
